Quinolate metabolism in Papio anubis

Class: Secondary metabolite metabolism. Proteins placed by automatic annotation (unreviewed entries).

Member: aminocarboxymuconate-semialdehyde decarboxylase (EC 4.1.1.45). Genes: ENSPANG00000012836.3 (A0A096N0X4)
  (2Z,4Z)-2-amino-3-carboxymuconate 6-semialdehyde + H(+) = 2-aminomuconate 6-semialdehyde + CO2 [RHEA:16557]
